# dystonia 35, childhood-onset

Organism: Mus musculus
Source: Rat Genome Database disease ontology annotations
Evidence codes: ISO sequence orthology

A dystonia characterized by the onset of a dystonic movement disorder in the first year of life that has material basis in compound heterozygous mutation in the SHQ1 gene on chromosome 3p13.

Genes annotated directly (1):
- Shq1 (SHQ1 homolog (S. cerevisiae)): ISO from OMIM; ISO from ClinVar PMID:25553844

Identifier: DOID:0060955
Synonyms: DYT35
Parent terms: is a autosomal recessive disease; is a dystonia
